Folate biosynthesis in Paraburkholderia fungorum
Subsystem of Paraburkholderia_fungorum_MAG_06__testmultiplegenomes_RAST_fbamodel_SEED_model (TheMEMOLab/SalmonMicrobialGenomeAtlas_SMGA), a genome-scale metabolic model of Paraburkholderia fungorum. It holds 12 reactions and 10 genes.
The model file names no subsystems; reactions are grouped by the subsystem or pathway that their identifiers have in BiGG, VMH, KEGG or MetaCyc, so a group may be only a fragment of its pathway.

reaction | equation | compartment | EC | gene rule | PMID
rxn02504_c0: 2 amino 4 hydroxy 6 D erythro 1 2 3 trihydroxypropyl 7 8 dihydropteridine glycolaldehyde lyase | Dihydroneopterin ⇌ Glycolaldehyde + 6-hydroxymethyl dihydropterin | cytosol_0 | 4.1.2.25 | Paraburkholderia_fungorum_MAG_06__testmultiplegenomes.RAST.CDS.7 | -
rxn02503_c0: ATP 2 amino 4 hydroxy 6 hydroxymethyl 7 8 dihydropteridine 6 pyrophosphotransferase | ATP + 6-hydroxymethyl dihydropterin → AMP + H+ + 2-Amino-4-hydroxy-6-hydroxymethyl-7-8-dihydropteridinediphosphate | cytosol_0 | 2.7.6.3 | Paraburkholderia_fungorum_MAG_06__testmultiplegenomes.RAST.CDS.986 | -
rxn02201_c0: 2 amino 4 hydroxy 6 hydroxymethyl 7 8 dihydropteridine diphosphate 4 aminobenzoate 2 amino 4 hydroxydihydropteridine 6 methenyltransferase | ABEE + 2-Amino-4-hydroxy-6-hydroxymethyl-7-8-dihydropteridinediphosphate → PPi + H+ + Dihydropteroate | cytosol_0 | 2.5.1.15 | Paraburkholderia_fungorum_MAG_06__testmultiplegenomes.RAST.CDS.1557 or Paraburkholderia_fungorum_MAG_06__testmultiplegenomes.RAST.CDS.986 | -
rxn02200_c0: 2 amino 4 hydroxy 6 hydroxymethyl 7 8 dihydropteridine 4 aminobenzoate 2 amino 4 hydroxydihydropteridine 6 methenyltransferase | ABEE + 6-hydroxymethyl dihydropterin ⇌ H2O + Dihydropteroate | cytosol_0 | 2.5.1.15 | Paraburkholderia_fungorum_MAG_06__testmultiplegenomes.RAST.CDS.1557 or Paraburkholderia_fungorum_MAG_06__testmultiplegenomes.RAST.CDS.986 | -
rxn01603_c0: 7,8-dihydropteroate:L-glutamate ligase (ADP-forming) | ATP + L-Glutamate + Dihydropteroate → ADP + Phosphate + H+ + Dihydrofolate | cytosol_0 | 6.3.2.12, 6.3.2.17 | Paraburkholderia_fungorum_MAG_06__testmultiplegenomes.RAST.CDS.122 and Paraburkholderia_fungorum_MAG_06__testmultiplegenomes.RAST.CDS.122 | -
rxn01257_c0: chorismate:L-glutamine aminotransferase | L-Glutamine + Chorismate ⇌ L-Glutamate + ADC | cytosol_0 | 2.6.1.85 | Paraburkholderia_fungorum_MAG_06__testmultiplegenomes.RAST.CDS.1251 or Paraburkholderia_fungorum_MAG_06__testmultiplegenomes.RAST.CDS.990 | -
rxn03841_c0: 4-amino-4-deoxychorismate pyruvate-lyase | ADC → Pyruvate + H+ + ABEE | cytosol_0 | 4.1.3.38 | Paraburkholderia_fungorum_MAG_06__testmultiplegenomes.RAST.CDS.990 | -
rxn00302_c0: GTP 8 9 hydrolase | H2O + GTP → Formamidopyrimidine nucleoside triphosphate | cytosol_0 | 3.5.4.16 | Paraburkholderia_fungorum_MAG_06__testmultiplegenomes.RAST.CDS.181 or Paraburkholderia_fungorum_MAG_06__testmultiplegenomes.RAST.CDS.2057 | -
rxn03419_c0: formamidopyrimidine nucleoside triphosphate amidohydrolase | H2O + Formamidopyrimidine nucleoside triphosphate ⇌ Formate + H+ + 2,5-Diaminopyrimidine nucleoside triphosphate | cytosol_0 | 3.5.4.16 | Paraburkholderia_fungorum_MAG_06__testmultiplegenomes.RAST.CDS.181 or Paraburkholderia_fungorum_MAG_06__testmultiplegenomes.RAST.CDS.2057 | -
rxn03421_c0: 2 5 Diaminopyrimidine nucleoside triphosphate mutase | 2,5-Diaminopyrimidine nucleoside triphosphate ⇌ 2,5-Diamino-6-(5'-triphosphoryl-3',4'-trihydroxy-2'-oxopentyl)- amino-4-oxopyrimidine | cytosol_0 | 3.5.4.16 | Paraburkholderia_fungorum_MAG_06__testmultiplegenomes.RAST.CDS.181 or Paraburkholderia_fungorum_MAG_06__testmultiplegenomes.RAST.CDS.2057 | -
rxn03174_c0: 2 Amino 4 hydroxy 6 erythro 1 2 3 trihydroxypropyl dihydropteridine triphosphate hydrolase | 2,5-Diamino-6-(5'-triphosphoryl-3',4'-trihydroxy-2'-oxopentyl)- amino-4-oxopyrimidine → H2O + 7,8-Dihydroneopterin 3'-triphosphate | cytosol_0 | 3.5.4.16 | Paraburkholderia_fungorum_MAG_06__testmultiplegenomes.RAST.CDS.1205 or Paraburkholderia_fungorum_MAG_06__testmultiplegenomes.RAST.CDS.181 or Paraburkholderia_fungorum_MAG_06__testmultiplegenomes.RAST.CDS.2057 | -
rxn03173_c0: Dihydroneopterin triphosphate pyrophosphatase | H2O + 7,8-Dihydroneopterin 3'-triphosphate → PPi + 2 H+ + Dihydroneopterin phosphate | cytosol_0 | 3.6.1.-, 3.6.1.67 | Paraburkholderia_fungorum_MAG_06__testmultiplegenomes.RAST.CDS.1090 | -

Genes: Paraburkholderia_fungorum_MAG_06__testmultiplegenomes.RAST.CDS.1557, Paraburkholderia_fungorum_MAG_06__testmultiplegenomes.RAST.CDS.986, Paraburkholderia_fungorum_MAG_06__testmultiplegenomes.RAST.CDS.7, Paraburkholderia_fungorum_MAG_06__testmultiplegenomes.RAST.CDS.1090, Paraburkholderia_fungorum_MAG_06__testmultiplegenomes.RAST.CDS.1205, Paraburkholderia_fungorum_MAG_06__testmultiplegenomes.RAST.CDS.181, Paraburkholderia_fungorum_MAG_06__testmultiplegenomes.RAST.CDS.2057, Paraburkholderia_fungorum_MAG_06__testmultiplegenomes.RAST.CDS.990, Paraburkholderia_fungorum_MAG_06__testmultiplegenomes.RAST.CDS.1251, Paraburkholderia_fungorum_MAG_06__testmultiplegenomes.RAST.CDS.122